Carbohydrate metabolism > nucleotide sugar biosynthesis > UDP-N-acetylglucosamine biosynthesis
Manihot esculenta, MapMan bin assignment (MapMan store resource 540)

Identifier: 3.13.9
Parent bin: Carbohydrate metabolism > nucleotide sugar biosynthesis
Child terms with annotated genes: Carbohydrate metabolism > nucleotide sugar biosynthesis > UDP-N-acetylglucosamine biosynthesis > de novo biosynthesis (5); Carbohydrate metabolism > nucleotide sugar biosynthesis > UDP-N-acetylglucosamine biosynthesis > salvage biosynthesis (3)

Carbohydrate metabolism > nucleotide sugar biosynthesis > UDP-N-acetylglucosamine biosynthesis > de novo biosynthesis (5):
- LOC110629714 (glutamine--fructose-6-phosphate aminotransferase [isomerizing] 2)
- LOC110602618 (phosphoacetylglucosamine mutase)
- LOC110621759 (glucosamine 6-phosphate N-acetyltransferase)
- LOC110611338 (UDP-N-acetylglucosamine diphosphorylase 1)
- LOC110628232 (glutamine--fructose-6-phosphate aminotransferase [isomerizing] 2)

Carbohydrate metabolism > nucleotide sugar biosynthesis > UDP-N-acetylglucosamine biosynthesis > salvage biosynthesis (3):
LOC110603707, LOC110631284, manes.01g131900
